A KEGG organism pathway
Organism: Cygnus atratus (black swan) (Eukaryotes > Animals > Birds > Anseriformes)
Derived from the reference map by orthology, which does not show that the pathway is active here.

[Reaction sequence 1 (genes listed for only part of it)]
(1) L-Aspartate => Iminoaspartate. Reaction R00481 or R07410 or R07407. No gene is listed for this step.
(2) Iminoaspartate => Quinolinate. Reaction R04292. No gene is listed for this step.
(3) Quinolinate => Nicotinate D-ribonucleotide. Nicotinate D-ribonucleotide + Diphosphate + CO2 <=> Quinolinate + 5-Phospho-alpha-D-ribose 1-diphosphate (R03348, EC 2.4.2.19). Catalysed by nicotinate-nucleotide pyrophosphorylase (carboxylating): QPRT (118261521).
(4) Nicotinate D-ribonucleotide <=> Deamino-NAD+. ATP + Nicotinate D-ribonucleotide <=> Diphosphate + Deamino-NAD+ (R03005, EC 2.7.7.1, 2.7.7.18). Catalysed by nicotinamide mononucleotide adenylyltransferase: NMNAT2 (118243465), NMNAT3 (118247086), NMNAT1 (118253341).
(5) Deamino-NAD+ => NAD+. ATP + Deamino-NAD+ + L-Glutamine + H2O <=> AMP + Diphosphate + NAD+ + L-Glutamate (R00257, EC 6.3.5.1). Catalysed by NAD+ synthase (glutamine-hydrolysing): NADSYN1 (118250722).

[Further reactions]
Nicotinate D-ribonucleotide <=> Nicotinate. Nicotinate D-ribonucleotide + Diphosphate + ADP + Orthophosphate <=> Nicotinate + 5-Phospho-alpha-D-ribose 1-diphosphate + ATP + H2O + H+ (R01724, EC 6.3.4.21). Catalysed by nicotinate phosphoribosyltransferase: NAPRT (118257911).
Nicotinate D-ribonucleotide => Nicotinate D-ribonucleoside. Nicotinate D-ribonucleotide + H2O <=> Nicotinate D-ribonucleoside + Orthophosphate (R03346, EC 3.1.3.5). Catalysed by 5'-nucleotidase: 118244778, NT5C2 (118248550), NT5C1A (118255638), NT5C1B (118255923), NT5M (118256485), 118261247; 5'-nucleotidase: NT5E (118254298).
Nicotinate D-ribonucleoside <=> Nicotinate. Nicotinate D-ribonucleoside + Orthophosphate <=> Nicotinate + alpha-D-Ribose 1-phosphate + H+ (R02295, EC 2.4.2.1). Catalysed by purine-nucleoside phosphorylase: PNP (118246489).
Nicotinate D-ribonucleoside => Nicotinate D-ribonucleotide. Nicotinate D-ribonucleotide + ADP <=> Nicotinate D-ribonucleoside + ATP (R03347, EC 2.7.1.173). Catalysed by nicotinamide/nicotinate riboside kinase: 118251550, NMRK1 (118253770), NMRK2 (118258959).
Deamino-NAD+ => Nicotinate D-ribonucleotide. Deamino-NAD+ + H2O <=> AMP + Nicotinate D-ribonucleotide (R03004, EC 3.6.1.22, 3.6.1.9). Catalysed by ectonucleotide pyrophosphatase/phosphodiesterase family member 1/3: ENPP3 (118243917), ENPP1 (118244003); NAD+ diphosphatase: NUDT13 (118244112), NUDT12 (118260086).
NAD+ => Nicotinamide. NAD+ + H2O <=> Nicotinamide + ADP-ribose (R00102, EC 3.2.2.6). Catalysed by ADP-ribosyl cyclase 1: 118259458; ADP-ribosyl cyclase 2: 118259455; NAD(+) hydrolase SARM1: SARM1 (118255050).
1-Methylnicotinamide => N1-Methyl-4-pyridone-5-carboxamide. 1-Methylnicotinamide + Oxygen + H2O <=> N1-Methyl-4-pyridone-5-carboxamide + Hydrogen peroxide + H+ (R04085, EC 1.2.3.1). Catalysed by aldehyde oxidase: AOX1 (118260962).
1-Methylnicotinamide => N1-Methyl-2-pyridone-5-carboxamide. 1-Methylnicotinamide + Oxygen + H2O <=> N1-Methyl-2-pyridone-5-carboxamide + Hydrogen peroxide + H+ (R08408, EC 1.2.3.1). Catalysed by aldehyde oxidase: AOX1.
NAD+ => Nicotinamide D-ribonucleotide. NAD+ + H2O <=> AMP + Nicotinamide D-ribonucleotide (R00103, EC 3.6.1.22, 3.6.1.9). Catalysed by ectonucleotide pyrophosphatase/phosphodiesterase family member 1/3: ENPP3, ENPP1; NAD+ diphosphatase: NUDT13, NUDT12.
Nicotinamide D-ribonucleotide <=> NAD+. ATP + Nicotinamide D-ribonucleotide <=> Diphosphate + NAD+ (R00137, EC 2.7.7.1, 2.7.7.18). Catalysed by nicotinamide mononucleotide adenylyltransferase: NMNAT2, NMNAT3, NMNAT1.
NAD+ => NADP+. ATP + NAD+ <=> ADP + NADP+ (R00104, EC 2.7.1.23). Catalysed by NAD+ kinase: NADK (118253289), NADK2 (118256633).
NADP+ => Nicotinamide. NADP+ + Nicotinate <=> Nicotinamide + Nicotinic acid adenine dinucleotide phosphate (R00119, EC 2.4.99.20). Catalysed by ADP-ribosyl cyclase 1: 118259458; ADP-ribosyl cyclase 2: 118259455.
NAD+ => Nicotinamide. NAD+ + Histone N6-acetyl-L-lysine + H2O <=> Nicotinamide + Histone-L-lysine + O-Acetyl-ADP-ribose + H+ (R10633, EC 2.3.1.286). Catalysed by NAD-dependent protein deacetylase sirtuin 1: SIRT1 (118245377); NAD-dependent protein deacetylase sirtuin 2: SIRT2 (118261466); NAD-dependent protein deacetylase sirtuin 3: SIRT3 (118244236); NAD-dependent protein deacetylase/lipoamidase sirtuin 4: SIRT4 (118252901); NAD-dependent protein deacetylase sirtuin 5: SIRT5 (118249605); NAD-dependent protein deacetylase sirtuin 6: SIRT6 (118258787); NAD-dependent protein deacetylase sirtuin 7: SIRT7 (118259235).
NAD+ => Nicotinamide. NAD+ + Protein N6-acetyl-L-lysine + H2O <=> Nicotinamide + Protein lysine + O-Acetyl-ADP-ribose + H+ (R10634, EC 2.3.1.286). Catalysed by NAD-dependent protein deacetylase sirtuin 1: SIRT1; NAD-dependent protein deacetylase sirtuin 2: SIRT2; NAD-dependent protein deacetylase sirtuin 3: SIRT3; NAD-dependent protein deacetylase/lipoamidase sirtuin 4: SIRT4; NAD-dependent protein deacetylase sirtuin 5: SIRT5; NAD-dependent protein deacetylase sirtuin 6: SIRT6; NAD-dependent protein deacetylase sirtuin 7: SIRT7.
NAD+ <=> NADP+. NADPH + NAD+ + H+ <=> NADP+ + NADH + H+ (R13176, EC 7.1.1.1). Catalysed by proton-translocating NAD(P)+ transhydrogenase: NNT (118257767).
Nicotinamide D-ribonucleotide <=> Nicotinamide. Nicotinamide D-ribonucleotide + Diphosphate <=> Nicotinamide + 5-Phospho-alpha-D-ribose 1-diphosphate (R01271, EC 2.4.2.12). Catalysed by nicotinamide phosphoribosyltransferase: NAMPT (118249429).
Nicotinamide D-ribonucleotide => Nicotinamide-beta-riboside. Nicotinamide D-ribonucleotide + H2O <=> Nicotinamide-beta-riboside + Orthophosphate (R02323, EC 3.1.3.5). Catalysed by 5'-nucleotidase: 118244778, NT5C2, NT5C1A, NT5C1B, NT5M, 118261247; 5'-nucleotidase: NT5E.
Nicotinamide-beta-riboside <=> Nicotinamide. Nicotinamide-beta-riboside + Orthophosphate <=> Nicotinamide + alpha-D-Ribose 1-phosphate (R02294, EC 2.4.2.1). Catalysed by purine-nucleoside phosphorylase: PNP.
Nicotinamide-beta-riboside => Nicotinamide D-ribonucleotide. ATP + Nicotinamide-beta-riboside <=> ADP + Nicotinamide D-ribonucleotide (R02324, EC 2.7.1.22). Catalysed by nicotinamide/nicotinate riboside kinase: 118251550, NMRK1, NMRK2.

The pathway described above: Nicotinate and nicotinamide metabolism - Cygnus atratus (black swan)
KEGG pathway cata00760
Class: Metabolism > Metabolism of cofactors and vitamins

[Modules complete in this genome]
NAD biosynthesis, tryptophan => quinolinate => NAD (M00912)
